Myo-inositol degradation into D-glucuronate in Trametes cinnabarina

Class: Polyol metabolism. Proteins placed by automatic annotation (unreviewed entries).

Sub-pathway: D-glucuronate from myo-inositol
Step 1 of 1: inositol oxygenase (EC 1.13.99.1). Genes: BN946_scf184844.g26 (A0A060S935)
  myo-inositol + O2 = D-glucuronate + H2O + H(+) [RHEA:23696]
